PpGpp biosynthesis in Nocardioides marmotae

Class: Purine metabolism. Proteins placed by automatic annotation (unreviewed entries).

Sub-pathway: ppGpp from GTP
Step 1 of 2: GTP diphosphokinase (EC 2.7.6.5). Genes: GGQ22_20325 (A0A6I3JGX8)
  GTP + ATP = guanosine 3'-diphosphate 5'-triphosphate + AMP [RHEA:22088]
